Organism: Asparagus officinalis
Source: MapMan bin assignment (PLAZA 5.0)

Genes assigned to this bin (8):
evm.TU.AsparagusV1_08.2231.V1.1, evm.TU.AsparagusV1_03.2918.V1.1, evm.TU.AsparagusV1_02.413.V1.1, evm.TU.AsparagusV1_04.2049.V1.1, evm.TU.AsparagusV1_03.2457.V1.1, evm.TU.AsparagusV1_01.2372.V1.1, evm.TU.AsparagusV1_07.2262.V1.1, evm.TU.AsparagusV1_03.742.V1.1

MapMan bin: Phytohormone action > signalling peptides > CRP (cysteine-rich-peptide) category > EPF/EPFL-peptide activity > EPF/EPFL-precursor polypeptide
Identifier: 11.10.2.3.1
Parent bin: Phytohormone action > signalling peptides > CRP (cysteine-rich-peptide) category > EPF/EPFL-peptide activity
